EMBL GEMs Leisingera methylohalidivorans DSM 14336 DSM 14336 MB2: Pyrimidine catabolism
Organism: Leisingera methylohalidivorans DSM 14336 DSM 14336 MB2
3 reactions and 3 genes.
The model file names no subsystems; reactions are grouped by the subsystem or pathway that their identifiers have in BiGG, VMH, KEGG or MetaCyc, so a group may be only a fragment of its pathway.

reaction | equation | compartment | EC | gene rule | PMID
Dihydropyrimidinase (5,6-dihydrouracil) | 5,6-dihydrouracil + H2O => H+ + N-Carbamoyl-beta-alanine | cytosol | 3.5.2.2 | WP_024092197.1 | -
B-ureidopropionase | 2 H+ + H2O + N-Carbamoyl-beta-alanine => Beta-Alanine + CO2 + Ammonium | cytosol | 3.5.1.6 | WP_024089186.1 | -
Dihydrouracil dehydrogenase (NADP) | 5,6-dihydrouracil + NADP+ <=> H+ + NADPH + Uracil | cytosol | 1.3.1.2 | WP_024089799.1 | -